Folate biosynthesis - Halalkalibacterium halodurans
KEGG pathway bha00790
Organism: Halalkalibacterium halodurans (Prokaryotes > Bacteria > Bacilli > Halalkalibacterium)
Genes are placed on KEGG's reference pathway by orthology. The organism may not use every step.
Class: Metabolism > Metabolism of cofactors and vitamins

Tetrahydrofolate biosynthesis, GTP => THF (module M00126, complete in this genome)
1) GTP => Formamidopyrimidine nucleoside triphosphate. GTP + H2O <=> Formamidopyrimidine nucleoside triphosphate (R00428, EC 3.5.4.16). Catalysed by GTP cyclohydrolase IA: mtrA (BH1646); GTP cyclohydrolase IB: BH0998.
2) Formamidopyrimidine nucleoside triphosphate => 2,5-Diaminopyrimidine nucleoside triphosphate. Formamidopyrimidine nucleoside triphosphate + H2O <=> 2,5-Diaminopyrimidine nucleoside triphosphate + Formate (R05046, EC 3.5.4.16). Catalysed by GTP cyclohydrolase IA: mtrA; GTP cyclohydrolase IB: BH0998.
3) 2,5-Diaminopyrimidine nucleoside triphosphate <=> 2,5-Diamino-6-(5'-triphosphoryl-3',4'-trihydroxy-2'-oxopentyl)-amino-4-oxopyrimidine (R05048, EC 3.5.4.16). Catalysed by GTP cyclohydrolase IA: mtrA; GTP cyclohydrolase IB: BH0998.
4) 2,5-Diamino-6-(5'-triphosphoryl-3',4'-trihydroxy-2'-oxopentyl)-amino-4-oxopyrimidine => 7,8-Dihydroneopterin 3'-triphosphate. 7,8-Dihydroneopterin 3'-triphosphate + H2O <=> 2,5-Diamino-6-(5'-triphosphoryl-3',4'-trihydroxy-2'-oxopentyl)-amino-4-oxopyrimidine (R04639, EC 3.5.4.16). Catalysed by GTP cyclohydrolase IA: mtrA; GTP cyclohydrolase IB: BH0998.
5) 7,8-Dihydroneopterin 3'-triphosphate => Dihydroneopterin phosphate. Reaction R04638. No gene is listed for this step.
6) Dihydroneopterin phosphate => 7,8-Dihydroneopterin. Reaction R04621. No gene is listed for this step.
  Alternative to steps 5-6: 7,8-Dihydroneopterin 3'-triphosphate => 7,8-Dihydroneopterin. 7,8-Dihydroneopterin 3'-triphosphate + 3 H2O <=> 7,8-Dihydroneopterin + 3 Orthophosphate (R04620, EC 3.1.3.1). Catalysed by alkaline phosphatase: BH0874.
7) 7,8-Dihydroneopterin => 6-(Hydroxymethyl)-7,8-dihydropterin. 7,8-Dihydroneopterin <=> Glycolaldehyde + 6-(Hydroxymethyl)-7,8-dihydropterin (R03504, EC 4.1.2.25). Catalysed by 7,8-dihydroneopterin aldolase/epimerase/oxygenase: folA (BH0094).
8) 6-(Hydroxymethyl)-7,8-dihydropterin => 6-Hydroxymethyl-7,8-dihydropterin diphosphate. ATP + 6-(Hydroxymethyl)-7,8-dihydropterin <=> AMP + 6-Hydroxymethyl-7,8-dihydropterin diphosphate (R03503, EC 2.7.6.3). Catalysed by 2-amino-4-hydroxy-6-hydroxymethyldihydropteridine diphosphokinase: folK (BH0095).
9) From the product of step 7: 6-(Hydroxymethyl)-7,8-dihydropterin => Dihydropteroate. 6-(Hydroxymethyl)-7,8-dihydropterin + 4-Aminobenzoate <=> Dihydropteroate + H2O (R03066, EC 2.5.1.15). Catalysed by dihydropteroate synthase: sul (BH0093).
10) From the product of step 8: 6-Hydroxymethyl-7,8-dihydropterin diphosphate => Dihydropteroate. 6-Hydroxymethyl-7,8-dihydropterin diphosphate + 4-Aminobenzoate <=> Diphosphate + Dihydropteroate (R03067, EC 2.5.1.15). Catalysed by dihydropteroate synthase: sul.
11) Dihydropteroate => Dihydrofolate. ATP + Dihydropteroate + L-Glutamate <=> ADP + Orthophosphate + Dihydrofolate (R02237, EC 6.3.2.12, 6.3.2.17). Catalysed by dihydrofolate synthase / folylpolyglutamate synthase: folC (BH3037).
12) Dihydrofolate <=> Tetrahydrofolate. Tetrahydrofolate + NAD+ <=> Dihydrofolate + NADH + H+ (R00936, EC 1.5.1.3). Catalysed by dihydrofolate reductase: dfrA (BH3450). Alternatively: Tetrahydrofolate + NADP+ <=> Dihydrofolate + NADPH + H+ (R00939, EC 1.5.1.3). Catalysed by dihydrofolate reductase: dfrA.

PreQ1 biosynthesis, GTP => 7-Aminomethyl-7-deazaguanine (module M00988, complete in this genome)
1) GTP => Formamidopyrimidine nucleoside triphosphate. Reaction R00428 (mtrA, BH0998), as in step 1 of module M00126.
2) Formamidopyrimidine nucleoside triphosphate => 2,5-Diaminopyrimidine nucleoside triphosphate. Reaction R05046 (mtrA, BH0998), as in step 2 of module M00126.
3) 2,5-Diaminopyrimidine nucleoside triphosphate => 2,5-Diamino-6-(5'-triphosphoryl-3',4'-trihydroxy-2'-oxopentyl)-amino-4-oxopyrimidine. Reaction R05048 (mtrA, BH0998), as in step 3 of module M00126.
4) 2,5-Diamino-6-(5'-triphosphoryl-3',4'-trihydroxy-2'-oxopentyl)-amino-4-oxopyrimidine => 7,8-Dihydroneopterin 3'-triphosphate. Reaction R04639 (mtrA, BH0998), as in step 4 of module M00126.
5) 7,8-Dihydroneopterin 3'-triphosphate => 6-Carboxy-5,6,7,8-tetrahydropterin. 7,8-Dihydroneopterin 3'-triphosphate + H2O <=> 6-Carboxy-5,6,7,8-tetrahydropterin + Acetaldehyde + Triphosphate (R09959, EC 4.1.2.50). Catalysed by 6-pyruvoyltetrahydropterin/6-carboxytetrahydropterin synthase: BH2243.
6) 6-Carboxy-5,6,7,8-tetrahydropterin => 7-Carboxy-7-carbaguanine. 6-Carboxy-5,6,7,8-tetrahydropterin <=> 7-Carboxy-7-carbaguanine + Ammonia (R10002, EC 4.3.99.3). Catalysed by 7-carboxy-7-deazaguanine synthase: BH2242.
7) 7-Carboxy-7-carbaguanine => 7-Cyano-7-carbaguanine. 2 ATP + Ammonia + 7-Carboxy-7-carbaguanine <=> 2 AMP + 2 Diphosphate + 7-Cyano-7-carbaguanine (R09978, EC 6.3.4.20). Catalysed by 7-cyano-7-deazaguanine synthase: BH2244.
8) 7-Cyano-7-carbaguanine => 7-Aminomethyl-7-carbaguanine. 7-Aminomethyl-7-carbaguanine + 2 NADP+ <=> 7-Cyano-7-carbaguanine + 2 NADPH + 2 H+ (R07605, EC 1.7.1.13). Catalysed by 7-cyano-7-deazaguanine reductase: BH2241.

Molybdenum cofactor biosynthesis, GTP => molybdenum cofactor (module M00880, complete in this genome)
1) GTP => (8S)-3',8-Cyclo-7,8-dihydroguanosine 5'-triphosphate. GTP + S-Adenosyl-L-methionine + Reduced acceptor <=> (8S)-3',8-Cyclo-7,8-dihydroguanosine 5'-triphosphate + 5'-Deoxyadenosine + L-Methionine + Acceptor (R09394, EC 4.1.99.22). Catalysed by GTP 3',8-cyclase: narA (BH2526).
2) (8S)-3',8-Cyclo-7,8-dihydroguanosine 5'-triphosphate => Precursor Z. (8S)-3',8-Cyclo-7,8-dihydroguanosine 5'-triphosphate + H2O <=> Precursor Z + Diphosphate (R11372, EC 4.6.1.17). Catalysed by cyclic pyranopterin monophosphate synthase: moaC (BH3023).
3) Precursor Z => Molybdopterin. Precursor Z + 2 Thiocarboxy-[sulfur-carrier protein] <=> Molybdopterin + 2 Sulfur-carrier protein (R09395, EC 2.8.1.12). Catalysed by molybdopterin synthase catalytic subunit: moaE (BH3019).
4) Molybdopterin => Adenylated molybdopterin. ATP + Molybdopterin <=> Diphosphate + Adenylated molybdopterin (R09726, EC 2.7.7.75). Catalysed by molybdopterin adenylyltransferase: moaB (BH3022).
5) Adenylated molybdopterin => Molybdoenzyme molybdenum cofactor. Adenylated molybdopterin + Molybdate <=> Molybdoenzyme molybdenum cofactor + AMP + H2O (R09735, EC 2.10.1.1). Catalysed by molybdopterin molybdotransferase: moeA (BH3021).

Further reactions
  GTP => 2,5-Diamino-6-(5-phospho-D-ribosylamino)pyrimidin-4(3H)-one. GTP + 4 H2O <=> Formate + 2,5-Diamino-6-(5-phospho-D-ribosylamino)pyrimidin-4(3H)-one + 2 Orthophosphate (R00425, EC 3.5.4.25). Catalysed by 3,4-dihydroxy 2-butanone 4-phosphate synthase / GTP cyclohydrolase II: ribA (BH1556).
  7,8-Dihydroneopterin 3'-triphosphate => 6-Pyruvoyltetrahydropterin. 7,8-Dihydroneopterin 3'-triphosphate <=> 6-Pyruvoyltetrahydropterin + Triphosphate (R04286, EC 4.2.3.12). Catalysed by 6-pyruvoyltetrahydropterin/6-carboxytetrahydropterin synthase: BH2243.
  7,8-Dihydroneopterin => 7,8-Dihydroxanthopterin. 7,8-Dihydroneopterin + Oxygen <=> 7,8-Dihydroxanthopterin + Formate + Glycolaldehyde (R11037, EC 1.13.11.81). Catalysed by 7,8-dihydroneopterin aldolase/epimerase/oxygenase: folA.
  7,8-Dihydroneopterin <=> 7,8-Dihydromonapterin (R11073, EC 5.1.99.8). Catalysed by 7,8-dihydroneopterin aldolase/epimerase/oxygenase: folA.
  Dihydrofolate <=> Folate. Dihydrofolate + NAD+ <=> Folate + NADH + H+ (R02235, EC 1.5.1.3). Catalysed by dihydrofolate reductase: dfrA.
  Folate => Tetrahydrofolate. Tetrahydrofolate + 2 NAD+ <=> Folate + 2 NADH + 2 H+ (R00937, EC 1.5.1.3). Catalysed by dihydrofolate reductase: dfrA.
  Tetrahydrofolate <=> THF-L-glutamate. ATP + Tetrahydrofolate + L-Glutamate <=> ADP + Orthophosphate + THF-L-glutamate (R00942, EC 6.3.2.17). Catalysed by dihydrofolate synthase / folylpolyglutamate synthase: folC.
  Folate => Tetrahydrofolate. Tetrahydrofolate + 2 NADP+ <=> Folate + 2 NADPH + 2 H+ (R00940, EC 1.5.1.3). Catalysed by dihydrofolate reductase: dfrA.
  Dihydrofolate <=> Folate. Dihydrofolate + NADP+ <=> Folate + NADPH + H+ (R02236, EC 1.5.1.3). Catalysed by dihydrofolate reductase: dfrA.
  7,8-Dihydrobiopterin => Tetrahydrobiopterin. Tetrahydrobiopterin + NADP+ <=> 7,8-Dihydrobiopterin + NADPH + H+ (R11765, EC 1.5.1.3). Catalysed by dihydrofolate reductase: dfrA.
  Molybdoenzyme molybdenum cofactor => Guanylyl molybdenum cofactor. Molybdoenzyme molybdenum cofactor + GTP <=> Guanylyl molybdenum cofactor + Diphosphate (R11581, EC 2.7.7.77). Catalysed by molybdenum cofactor guanylyltransferase: mobA (BH3017).
  Molybdoenzyme molybdenum cofactor => Cytidylyl molybdenum cofactor. Molybdoenzyme molybdenum cofactor + CTP <=> Cytidylyl molybdenum cofactor + Diphosphate (R11582, EC 2.7.7.76). Catalysed by molybdenum cofactor cytidylyltransferase: BH0751.
  4-Amino-4-deoxychorismate => 4-Aminobenzoate. 4-Amino-4-deoxychorismate <=> 4-Aminobenzoate + Pyruvate (R05553, EC 4.1.3.38). Catalysed by 4-amino-4-deoxychorismate lyase: pabC (BH0092).
  Chorismate => 4-Amino-4-deoxychorismate. Chorismate + 2 L-Glutamine + H2O <=> 4-Amino-4-deoxychorismate + 2 L-Glutamate + Ammonia (R12939, EC 2.6.1.123). Catalysed by 4-amino-4-deoxychorismate synthase (2-amino-4-deoxychorismate-forming) component II: pabA_trpG (BH0091); 4-amino-4-deoxychorismate synthase (2-amino-4-deoxychorismate-forming) component I: pabB (BH0090).
  THF-polyglutamate <=> THF-polyglutamate. ATP + THF-polyglutamate(n) + L-Glutamate <=> ADP + Orthophosphate + THF-polyglutamate(n+1) (R04241, EC 6.3.2.17). Catalysed by dihydrofolate synthase / folylpolyglutamate synthase: folC.

Compounds on the reference map, across all species
GTP; Tetrahydrofolate; 5-Phospho-alpha-D-ribose 1-diphosphate; 4-Hydroxybenzoate; Chorismate; Glycolaldehyde; Dihydrobiopterin; Tetrahydrobiopterin; Dihydrofolate; Folate; 4-Aminobenzoate; Sepiapterin; Dihydropteroate; 5,6,7,8-Tetrahydromethanopterin; 6-(Hydroxymethyl)-7,8-dihydropterin; 2,5-Diamino-6-(5-phospho-D-ribosylamino)pyrimidin-4(3H)-one; Pyrimidodiazepine; 7,8-Dihydrobiopterin; THF-polyglutamate; 6-Pyruvoyltetrahydropterin; 6-Lactoyl-5,6,7,8-tetrahydropterin; 6-Hydroxymethyl-7,8-dihydropterin diphosphate; 7,8-Dihydroneopterin; 7,8-Dihydroneopterin 3'-triphosphate; Formamidopyrimidine nucleoside triphosphate; 2,5-Diaminopyrimidine nucleoside triphosphate; Molybdopterin; Dihydroneopterin phosphate; Neopterin; 7,8-Dihydromethanopterin; 2,5-Diamino-6-(5'-triphosphoryl-3',4'-trihydroxy-2'-oxopentyl)-amino-4-oxopyrimidine; Biopterin; THF-L-glutamate; 4-Amino-4-deoxychorismate; 4a-Hydroxytetrahydrobiopterin; 7-Cyano-7-carbaguanine; 7-Aminomethyl-7-carbaguanine; Molybdoenzyme molybdenum cofactor; Precursor Z; Tetrahydrosarcinapterin; Adenylated molybdopterin; Guanylyl molybdenum cofactor; 6-Carboxy-5,6,7,8-tetrahydropterin; 7-Carboxy-7-carbaguanine; L-threo-Tetrahydrobiopterin; 4-(beta-D-Ribofuranosyl)aniline 5'-phosphate; N-[(7,8-Dihydropterin-6-yl)methyl]-4-(beta-D-ribofuranosyl)aniline 5'-phosphate; 7,8-Dihydroneopterin 2'-phosphate; 7,8-Dihydroneopterin 2',3'-cyclic phosphate; 5,6,7,8-Tetrahydromonapterin; 7,8-Dihydromonapterin; 7,8-Dihydroxanthopterin; 7,8-Dihydromonapterin 3'-triphosphate; 4-(beta-D-Ribofuranosyl)phenol 5'-phosphate; (8S)-3',8-Cyclo-7,8-dihydroguanosine 5'-triphosphate; Cytidylyl molybdenum cofactor; Thio-molybdenum cofactor; 6-(1'-Hydroxy-2'-oxopropyl)-tetrahydropterin

Modules complete in this genome
  Tetrahydrofolate biosynthesis, GTP => THF (M00126)
  Molybdenum cofactor biosynthesis, GTP => molybdenum cofactor (M00880)
  PreQ1 biosynthesis, GTP => 7-Aminomethyl-7-deazaguanine (M00988)

Related pathways
  Purine metabolism; Benzoate degradation; Phenylalanine, tyrosine and tryptophan biosynthesis; One carbon pool by folate; Methane metabolism
